Chlorophyll biosynthesis in Bradyrhizobium oligotrophicum S58

Class: Porphyrin-containing compound metabolism. Proteins placed by automatic annotation (unreviewed entries).

Member: magnesium-protoporphyrin IX monomethyl ester (oxidative) cyclase (EC 1.14.13.81). Genes: acsF (S58_58890, M4ZEB6)
  Mg-protoporphyrin IX 13-monomethyl ester + 3 NADPH + 3 O2 + 2 H(+) = 3,8-divinyl protochlorophyllide a + 3 NADP(+) + 5 H2O [RHEA:33235]
Member: 3,8-divinyl protochlorophyllide a 8-vinyl-reductase (NADPH) (EC 1.3.1.75). Genes: S58_51160 (M4ZXI7)
  protochlorophyllide a + NADP(+) = 3,8-divinyl protochlorophyllide a + NADPH + H(+) [RHEA:48884]
